Organism: Spinacia oleracea
Source: PlantRegMap
Method: promoter scan with the factor's binding motif, no further support

Genes with the motif in their promoter (782):
Sp_125630_hyrp, Sp_051790_kwtw, Sp_143750_feyj, Sp_042481z1619, Sp_085680_pqpr, Sp_046920_xcxn, Sp_051660_mood, Sp_196560_wdyc, Sp_104240_qrti, Sp_034190_jkyw, Sp_062041z2209, Sp_116830_tpnz, Sp_096920_domo, Sp_151600_axtf, Sp_126900_eyuq, Sp_128990_eikk, Sp_023630_ckhw, Sp_205890_dnsr, Sp_122380_efmr, Sp_013200_tmaz, Sp_023640_nrmo, Sp_169001z7412, Sp_154491z6115, Sp_137801z5267, Sp_159100_eaoi,
Sp_178231z8139, Sp_159440_mytr, Sp_150300_wirq, Sp_087830_wkjn, Sp_147290_ogoa, Sp_035320_swtc, Sp_053010_ojfd, Sp_194991z10161, Sp_092710_uerk, Sp_195291z10193, Sp_208041z12610, Sp_038970_zijc, Sp_022880_rfsx, Sp_113390_jhen, Sp_046640_anrd, Sp_011000_iyuf, Sp_130700_pasz, Sp_067080_qkhm, Sp_016290_hnar, Sp_169120_oupg, Sp_209251z16011, Sp_154410_jjwj, Sp_197790_odqo, Sp_019030_jhho, Sp_174110_ahnz,
Sp_182050_sppg, Sp_152610_eeai, Sp_092520_pies, Sp_076950_knrg, Sp_181490_sjrr, Sp_113090_kfyg, Sp_187071z9123, Sp_140461z5409, Sp_189310_yjap, Sp_117220_dfsc, Sp_001700_ocqy, Sp_000090_pacg, Sp_170600_itzx, Sp_085841z3043, Sp_061840_ngam, Sp_053510_jesc, Sp_090070_ddgc, Sp_004870_ngmz, Sp_107690_nynh, Sp_129771z4940, Sp_140130_izok, Sp_212830_ytuc, Sp_075520_mfdc, Sp_197000_hpkg, Sp_116110_dayf,
Sp_153391z6053, Sp_156590_wzzj, Sp_174161z7886, Sp_114201z4330, Sp_099420_cryq, Sp_196540_pftx, Sp_151440_ksyt, Sp_034161z1253, Sp_035580_kqim, Sp_083030_wwoa, Sp_134440_dfct, Sp_144590_rgox, Sp_005701z393, Sp_105101z3807, Sp_197520_drof, Sp_069470_jdou, Sp_066020_kxui, Sp_036890_xghz, Sp_145250_xjdf, Sp_128061z4873, Sp_186371z9049, Sp_193950_psdm, Sp_121020_pepw, Sp_056300_uahp, Sp_138590_rfeg,
Sp_044521z1678, Sp_014231z684, Sp_127520_irjx, Sp_144120_axjq, Sp_064010_rigw, Sp_155811z6217, Sp_030100_idog, Sp_176410_amnr, Sp_208771z14885, Sp_164750_cxus, Sp_018861z812, Sp_179510_xfpp, Sp_045360_oedz, Sp_165591z7174, Sp_029400_uopx, Sp_193610_umqg, Sp_124850_frjc, Sp_162970_sgzq, Sp_157301z6333, Sp_153590_fkrd, Sp_118161z4504, Sp_058380_crmh, Sp_106240_kgmy, Sp_034161z1252, Sp_027930_jori,
Sp_195430_uwex, Sp_046931z1741, Sp_165711z7182, Sp_142790_hreg, Sp_143850_rzzi, Sp_110930_hzuo, Sp_053170_mayi, Sp_117240_axuq, Sp_084590_xpse, Sp_132361z5048, Sp_016760_tmnk, Sp_119160_kgau, Sp_018030_yjcc, Sp_155960_dwki, Sp_206811z12115, Sp_072411z2536, Sp_124711z4723, Sp_033141z1198, Sp_032690_rxot, Sp_210420_kqhq, Sp_158300_jpfc, Sp_079570_jjtp, Sp_178041z8124, Sp_081601z2878, Sp_124900_iduo,
Sp_176070_idfx, Sp_206381z12057, Sp_177300_oqdd, Sp_210271z16885, Sp_202921z11389, Sp_092960_pyfm, Sp_198440_zxys, Sp_140071z5381, Sp_062391z2219, Sp_166331z7258, Sp_059420_ttqf, Sp_114870_heda, Sp_182971z8563, Sp_095450_gmci, Sp_111530_yozk, Sp_016140_pfyh, Sp_151640_xhpu, Sp_121650_zwed, Sp_074761z2603, Sp_080650_ehkf, Sp_215970_qsxk, Sp_208150_ikpt, Sp_134661z5141, Sp_010250_tjwk, Sp_212400_nimr,
Sp_107251z3918, Sp_164241z6858, Sp_038940_okyu, Sp_208011z12500, Sp_204780_ikto, Sp_074440_hftq, Sp_065910_gfcu, Sp_126120_xsdm, Sp_009070_yrcx, Sp_051090_mkpk, Sp_107670_ptqx, Sp_042471z1618, Sp_057830_znmu, Sp_208441z13970, Sp_194071z10054, Sp_158330_yexk, Sp_172420_sdfk, Sp_163530_soak, Sp_057570_pnqm, Sp_115141z4388, Sp_059611z2148, Sp_005341z241, Sp_168660_tkji, Sp_013720_ncsj, Sp_069180_popd,
Sp_204870_rxmr, Sp_066140_rgkm, Sp_170221z7479, Sp_060450_epdu, Sp_118630_cokg, Sp_124250_yknj, Sp_027950_edix, Sp_156421z6288, Sp_116640_zaxe, Sp_009370_iogm, Sp_078040_jyde, Sp_022200_ghqt, Sp_120510_zznh, Sp_208251z13536, Sp_195120_wjdk, Sp_209631z16437, Sp_077500_jzet, Sp_154510_jzpq, Sp_186180_jopy, Sp_123370_zcss, Sp_197300_tzou, Sp_095000_kdkq, Sp_149260_rtuj, Sp_128040_joda, Sp_208211z13258,
Sp_097120_jway, Sp_141260_exds, Sp_064500_xdyq, Sp_208121z12903, Sp_163020_ccys, Sp_090360_cikx, Sp_086300_wkii, Sp_110701z4127, Sp_042520_xnnt, Sp_130641z4976, Sp_076450_tcky, Sp_164130_mmma, Sp_154870_qpae, Sp_117361z4466, Sp_209261z16032, Sp_052340_ouyj, Sp_027030_uzdj, Sp_035110_wgdk, Sp_113211z4298, Sp_026390_chkz, Sp_006480_qrqs, Sp_208451z14025, Sp_124441z4712, Sp_034950_nhis, Sp_191030_yfrd,
Sp_145110_phwg, Sp_078500_getw, Sp_206830_pzje, Sp_001010_kkur, Sp_198930_wmqf, Sp_085870_uura, Sp_064540_npwa, Sp_072610_ptgz, Sp_181820_djjj, Sp_163811z6801, Sp_040560_ekhs, Sp_214340_gwtu, Sp_009020_herf, Sp_071570_rhwp, Sp_159760_yzzj, Sp_016531z741, Sp_158150_yjnh, Sp_028450_smog, Sp_141140_jepf, Sp_091200_mnye, Sp_187800_tdoy, Sp_136840_cfzs, Sp_146980_deqq, Sp_027941z1053, Sp_026110_ncmd,
Sp_211441z17541, Sp_049031z1789, Sp_132131z5039, Sp_112571z4251, Sp_131750_jxir, Sp_125510_edeh, Sp_155591z6209, Sp_161780_fmti, Sp_082820_djto, Sp_112060_swff, Sp_092940_qpgn, Sp_096091z3437, Sp_082451z2906, Sp_192890_eidj, Sp_010900_ecsz, Sp_006640_jhzu, Sp_163811z6810, Sp_010280_zstx, Sp_208891z15353, Sp_177840_axrt, Sp_003960_aksu, Sp_202060_tqmm, Sp_214481z18381, Sp_049800_wykh, Sp_208661z14665,
Sp_195631z10236, Sp_054880_irjj, Sp_169980_yjik, Sp_080240_hwcy, Sp_117150_hnhm, Sp_208781z15044, Sp_123750_cgwi, Sp_204761z11844, Sp_179750_gkri, Sp_103891z3764, Sp_072480_srgo, Sp_034120_aign, Sp_188430_qdrq, Sp_150380_hrfr, Sp_087070_jozj, Sp_087771z3102, Sp_130220_kdkt, Sp_131080_gazd, Sp_015110_wyut, Sp_201791z11130, Sp_097970_omir, Sp_105520_dqoh, Sp_129401z4926, Sp_100760_jhjd, Sp_111150_majo,
Sp_099810_tzes, Sp_108320_caqz, Sp_106050_wzyc, Sp_098560_twrn, Sp_118890_znxn, Sp_108820_jgjc, Sp_070310_ryxi, Sp_169500_rpjx, Sp_022290_sqeq, Sp_209341z16161, Sp_177610_ahjf, Sp_021360_nhqu, Sp_104710_rdpq, Sp_180671z8356, Sp_069430_iuuc, Sp_167190_cwrk, Sp_038540_fxji, Sp_119390_icro, Sp_017510_jcoz, Sp_067221z2361, Sp_069561z2424, Sp_152980_nxgw, Sp_134790_kmwt, Sp_024810_spdf, Sp_141261z5448,
Sp_147750_qajz, Sp_203971z11661, Sp_157860_ogpg, Sp_120021z4568, Sp_084440_pkxa, Sp_062541z2221, Sp_206480_snnm, Sp_062960_pece, Sp_002030_hypo, Sp_024971z970, Sp_049470_nacp, Sp_155461z6201, Sp_002590_xwyh, Sp_116040_rzzq, Sp_013090_pcrp, Sp_093100_osdo, Sp_015440_ztks, Sp_183130_gwsx, Sp_071140_msry, Sp_026421z1015, Sp_014281z687, Sp_052380_swwo, Sp_070200_ukex, Sp_071181z2474, Sp_053040_tirn,
Sp_039370_tshm, Sp_136650_fnef, Sp_030670_kowi, Sp_086880_uykw, Sp_193680_mpwm, Sp_068300_djyy, Sp_145500_citn, Sp_210351z16983, Sp_113610_ikjp, Sp_075000_tdxk, Sp_149241z5859, Sp_003680_etra, Sp_181221z8418, Sp_158660_wokp, Sp_176470_uype, Sp_191250_sucp, Sp_127270_wskp, Sp_083011z2926, Sp_023190_qsoe, Sp_015640_tdax, Sp_007480_shro, Sp_206241z12030, Sp_209930_ohoq, Sp_179180_exqi, Sp_082950_hucs,
Sp_050830_qpkp, Sp_121820_eory, Sp_078030_wunc, Sp_063961z2267, Sp_051680_fzyk, Sp_107660_kiqg, Sp_017370_osjf, Sp_164610_dect, Sp_176010_sqxd, Sp_028700_pank, Sp_078430_ccwd, Sp_022970_wtgz, Sp_132341z5046, Sp_197730_stdt, Sp_085850_yqsf, Sp_015010_rips, Sp_084741z3000, Sp_114280_igrk, Sp_158811z6493, Sp_146080_uigj, Sp_212960_zirp, Sp_125931z4771, Sp_078721z2728, Sp_154530_xzdn, Sp_051750_shdw,
Sp_191820_ndfx, Sp_118040_wifa, Sp_180260_qrud, Sp_207981z12471, Sp_080661z2811, Sp_126700_reat, Sp_067180_yuqe, Sp_095801z3426, Sp_085750_fcty, Sp_184871z8941, Sp_049660_exgk, Sp_153681z6065, Sp_186910_cfpg, Sp_139860_twrq, Sp_140051z5373, Sp_132820_kxmc, Sp_168560_ygch, Sp_138700_rzmf, Sp_206310_pacy, Sp_187071z9120, Sp_154131z6095, Sp_081060_eoth, Sp_032310_wyii, Sp_107320_tacc, Sp_062830_cahp,
Sp_196930_kncu, Sp_119840_cncy, Sp_177691z8101, Sp_038860_rqko, Sp_203101z11495, Sp_011920_jann, Sp_014570_pomf, Sp_184780_npyz, Sp_146871z5714, Sp_144670_xrwg, Sp_109940_nnud, Sp_060420_defs, Sp_208781z15023, Sp_158811z6494, Sp_020320_urfk, Sp_196480_djyn, Sp_029570_nyiz, Sp_104720_qane, Sp_211381z17497, Sp_126610_yyfw, Sp_178340_ghxy, Sp_169741z7446, Sp_203210_fudp, Sp_150530_ouyd, Sp_095511z3416,
Sp_106110_jdpy, Sp_027620_xdmn, Sp_073710_rgmq, Sp_210271z16886, Sp_146340_zfpo, Sp_157510_ayfy, Sp_113461z4311, Sp_197361z10482, Sp_193070_widh, Sp_088030_kshq, Sp_125700_mqoc, Sp_031290_kenz, Sp_105870_tkaa, Sp_135880_xcac, Sp_191750_jytm, Sp_159821z6558, Sp_114961z4380, Sp_024840_pkxj, Sp_072180_fcen, Sp_042211z1601, Sp_127160_ycty, Sp_075020_qtfe, Sp_076240_tomm, Sp_051000_wzcr, Sp_141180_yzkx,
Sp_187121z9129, Sp_137500_ijxa, Sp_117320_wszr, Sp_072110_mwiu, Sp_115560_nwpp, Sp_049180_hgfp, Sp_208251z13537, Sp_109660_oxqr, Sp_091760_ugoo, Sp_019330_akhw, Sp_129400_xstk, Sp_067030_krrh, Sp_085300_mpin, Sp_070740_tfrz, Sp_161251z6647, Sp_209171z15844, Sp_042110_cmmu, Sp_160401z6601, Sp_076730_diwc, Sp_064090_phdg, Sp_040780_rjgj, Sp_047410_ssin, Sp_095930_jypn, Sp_157080_gupy, Sp_075340_remn,
Sp_025390_xzmd, Sp_177921z8112, Sp_111880_mrec, Sp_011910_fsht, Sp_205911z11988, Sp_187141z9136, Sp_155141z6183, Sp_097751z3513, Sp_105051z3806, Sp_202370_qord, Sp_067200_ccqz, Sp_044030_fjou, Sp_198720_xhwm, Sp_084510_nqou, Sp_081990_ffgm, Sp_182130_aquq, Sp_191120_kout, Sp_042980_unnz, Sp_090940_utys, Sp_106261z3838, Sp_050000_fesm, Sp_049751z1817, Sp_116941z4453, Sp_159900_oaxr, Sp_159500_ernw,
Sp_209161z15840, Sp_123910_trik, Sp_155840_oxhx, Sp_034040_wzsj, Sp_091560_torw, Sp_123160_caiz, Sp_078791z2730, Sp_009550_amof, Sp_208951z15418, Sp_031090_wakd, Sp_153420_qham, Sp_181880_sccp, Sp_026301z1010, Sp_184091z8828, Sp_044690_xxri, Sp_099120_hzdy, Sp_175470_jcxf, Sp_092030_fhqf, Sp_155240_khmq, Sp_212280_tetz, Sp_084280_unrk, Sp_033230_yrso, Sp_098190_qeft, Sp_192640_yxcf, Sp_208071z12853,
Sp_167941z7372, Sp_084300_nxga, Sp_162510_guxs, Sp_058530_tcwo, Sp_024080_gjrz, Sp_172650_gazr, Sp_139981z5365, Sp_088630_fwhw, Sp_098960_inrn, Sp_208821z15175, Sp_078460_efik, Sp_035270_ydmz, Sp_066191z2336, Sp_058601z2120, Sp_208071z12784, Sp_024620_azdi, Sp_025680_twyh, Sp_067420_rmgp, Sp_161750_etso, Sp_035310_pmna, Sp_042280_dfgw, Sp_019441z832, Sp_208851z15270, Sp_177480_jtzs, Sp_150830_pfzh,
Sp_012240_ithp, Sp_094250_hmpo, Sp_145640_sxzo, Sp_064570_rfwn, Sp_025550_jaci, Sp_096911z3471, Sp_109960_kpet, Sp_028190_kowp, Sp_040900_eikf, Sp_059860_efns, Sp_149200_qhek, Sp_079050_yjpi, Sp_207661z12210, Sp_183151z8636, Sp_164890_xeko, Sp_208781z15043, Sp_085781z3041, Sp_070901z2465, Sp_037080_dwzq, Sp_097180_pkgj, Sp_049760_rnme, Sp_204431z11752, Sp_208181z13024, Sp_086810_zaga, Sp_106290_fowu,
Sp_206980_hqco, Sp_208071z12835, Sp_011641z596, Sp_207140_more, Sp_154250_sidm, Sp_148280_ocia, Sp_156300_rakg, Sp_063070_ktdn, Sp_159270_mwzd, Sp_081601z2871, Sp_167180_xygu, Sp_075460_tkdn, Sp_089110_reee, Sp_110330_dpmd, Sp_096100_aapr, Sp_034880_cozz, Sp_005280_rwti, Sp_036660_ajqy, Sp_106591z3852, Sp_083140_magr, Sp_180690_dhrs, Sp_200361z10988, Sp_102260_pxof, Sp_020440_kozk, Sp_005011z168,
Sp_145681z5651, Sp_148990_xatp, Sp_189260_ephs, Sp_197481z10505, Sp_166480_ioic, Sp_082040_dshy, Sp_034560_pihh, Sp_183111z8572, Sp_133341z5091, Sp_046480_fmth, Sp_157051z6317, Sp_105151z3809, Sp_074330_kxgo, Sp_029810_xuga, Sp_215700_twkk, Sp_008341z473, Sp_163091z6739, Sp_174681z7911, Sp_055641z2009, Sp_216071z18573, Sp_107700_pwea, Sp_147211z5736, Sp_020740_dtpq, Sp_056900_exsu, Sp_067840_xnsr,
Sp_181720_jhsc, Sp_206721z12090, Sp_171251z7520, Sp_078130_rjgf, Sp_208191z13125, Sp_058640_rgzp, Sp_208571z14329, Sp_110370_heut, Sp_107251z3920, Sp_050330_orqe, Sp_208771z14884, Sp_094450_sncr, Sp_030310_oduc, Sp_130500_pqnj, Sp_208591z14463, Sp_066250_zgdd, Sp_078980_ctga, Sp_195631z10244, Sp_128611z4889, Sp_029930_dftu, Sp_204410_fxkg, Sp_211881z17747, Sp_199371z10783, Sp_194421z10073, Sp_038340_krtz,
Sp_178430_cwhy, Sp_078590_xwso, Sp_002721z88, Sp_148350_usqg, Sp_109220_htkp, Sp_209021z15576, Sp_145450_pegr, Sp_212670_ofcp, Sp_208571z14313, Sp_208571z14318, Sp_002971z99, Sp_184440_zjec, Sp_044000_edxm, Sp_135710_jiya, Sp_159791z6555, Sp_048551z1779, Sp_009280_wdsd, Sp_033671z1214, Sp_022650_pgkf, Sp_056070_exhi, Sp_107261z3921, Sp_142380_haxk, Sp_125650_aiya, Sp_138351z5284, Sp_128180_uxzd,
Sp_096070_wuot, Sp_138300_rjrj, Sp_096470_nxmt, Sp_199051z10751, Sp_201721z11124, Sp_075210_mcum, Sp_171800_xpjf, Sp_140360_siqu, Sp_049040_sxah, Sp_159221z6531, Sp_084190_cwid, Sp_093910_ngfy, Sp_007710_askk, Sp_041080_rmic, Sp_069020_iqsw, Sp_156570_taqr, Sp_209261z16033, Sp_023920_ennd, Sp_132080_fqga, Sp_079010_wfec, Sp_146100_etpq, Sp_109880_nxyz, Sp_063891z2261, Sp_002710_necw, Sp_206680_iaep,
Sp_082781z2915, Sp_105250_jham, Sp_177680_iqhe, Sp_132101z5038, Sp_091011z3217, Sp_146670_yhtf, Sp_066290_xkhs, Sp_168400_uwjq, Sp_199910_ngzm, Sp_208951z15468, Sp_019470_jghg, Sp_159821z6557, Sp_203180_aisi, Sp_113640_ront, Sp_204740_iyyp, Sp_000200_pdds, Sp_115570_xgsy, Sp_057820_dwmw, Sp_208250_dstu, Sp_180281z8312, Sp_134040_ztgy, Sp_204431z11753, Sp_066060_piqn, Sp_122730_oray, Sp_020200_ujif,
Sp_059521z2138, Sp_092711z3311, Sp_002070_ungj, Sp_083881z2982, Sp_060630_hupu, Sp_040330_odjx, Sp_191531z9740

Regulon: Sp_050510_wstx targets
